A KEGG organism pathway
Organism: Niabella insulamsoli (Prokaryotes > Bacteria > Bacteroidota > Niabella)
Projected from a reference pathway through KEGG orthologs, so not all of it need apply to this organism.
Only part of this genome's gene assignments is listed here.

Reactions:
* 3-Hydroxyanthranilate => Cinnavalininate. 2 3-Hydroxyanthranilate + 4 Oxygen <=> Cinnavalininate + 2 Superoxide + 2 Hydrogen peroxide + 2 H+ (R02670, EC 1.11.1.21). Catalysed by catalase-peroxidase: katG (ABDK00_017425).
* 2-Oxoadipate => Glutaryl-CoA. 2-Oxoadipate + CoA + NAD+ <=> Glutaryl-CoA + CO2 + NADH + H+ (R01933, EC 1.2.1.-). Catalysed by dihydrolipoyl dehydrogenase: lpdA (ABDK00_011100).
* Acetoacetyl-CoA => Acetyl-CoA. 2 Acetyl-CoA <=> CoA + Acetoacetyl-CoA (R00238, EC 2.3.1.9). Catalysed by acetyl-CoA C-acetyltransferase: ABDK00_011260.

Name of this pathway: Tryptophan metabolism - Niabella insulamsoli
KEGG pathway nij00380
Class: Metabolism > Amino acid metabolism
